7,8-dihydroneopterin triphosphate biosynthesis in Sulfuracidifex tepidarius

Class: Cofactor biosynthesis. Proteins placed by automatic annotation (unreviewed entries).

Sub-pathway: 7,8-dihydroneopterin triphosphate from GTP
Step 1 of 1: GTP cyclohydrolase I (EC 3.5.4.16). Genes: folE (IC006_1224, A0A510DUM1)
  GTP + H2O = 7,8-dihydroneopterin 3'-triphosphate + formate + H(+) [RHEA:17473]
